CTP biosynthesis via de novo pathway in Helicobacter pylori G27

Class: Pyrimidine metabolism. Proteins placed by automatic annotation (unreviewed entries).

Sub-pathway: UDP from UMP (UMPK route)
Step 1 of 1: UMP kinase (EC 2.7.4.22). Genes: pyrH (HPG27_734, B5Z7E0)
  UMP + ATP = UDP + ADP [RHEA:24400]

Sub-pathway: CTP from UDP
Step 2 of 2: CTP synthase (glutamine hydrolyzing) (EC 6.3.4.2). Genes: pyrG (HPG27_326, B5ZAB2)
  UTP + L-glutamine + ATP + H2O = CTP + L-glutamate + ADP + phosphate + 2 H(+) [RHEA:26426]
  UTP + NH4(+) + ATP = CTP + ADP + phosphate + 2 H(+) [RHEA:16597]
  L-glutamine + H2O = L-glutamate + NH4(+) [RHEA:15889]
